One subsystem of EMBL GEMs Orrella dioscoreae, a genome-scale metabolic model of Orrella dioscoreae: 176 reactions and 127 genes (part 1 of 2).
The model file names no subsystems; reactions are grouped by the subsystem or pathway that their identifiers have in BiGG, VMH, KEGG or MetaCyc, so a group may be only a fragment of its pathway.

reaction | equation | compartment | EC | gene rule | PMID
2-Acyl-sn-glycero-3-phosphatidate (n-C12:0) transporter via facilitated diffusion (periplasm) | 2-dodecanoyl-sn-glycerol 3-phosphate [periplasm] → 2-dodecanoyl-sn-glycerol 3-phosphate [cytosol] | several | - | WP_067755459.1 | -
2-Acyl-sn-glycero-3-phosphatidate (n-C14:0) transporter via facilitated diffusion (periplasm) | 2-tetradecanoyl-sn-glycerol 3-phosphate [periplasm] → 2-tetradecanoyl-sn-glycerol 3-phosphate [cytosol] | several | - | WP_067755459.1 | -
2-Acyl-sn-glycero-3-phosphatidate (n-C14:1) transporter via facilitated diffusion (periplasm) | 2-tetradec-7-enoyl-sn-glycerol 3-phosphate [periplasm] → 2-tetradec-7-enoyl-sn-glycerol 3-phosphate [cytosol] | several | - | WP_067755459.1 | -
2-Acyl-sn-glycero-3-phosphatidate (n-C16:0) transporter via facilitated diffusion (periplasm) | 2-hexadecanoyl-sn-glycerol 3-phosphate [periplasm] → 2-hexadecanoyl-sn-glycerol 3-phosphate [cytosol] | several | - | WP_067755459.1 | -
2-Acyl-sn-glycero-3-phosphatidate (n-C16:1) transporter via facilitated diffusion (periplasm) | 2-hexadec-9-enoyl-sn-glycerol 3-phosphate [periplasm] → 2-hexadec-9-enoyl-sn-glycerol 3-phosphate [cytosol] | several | - | WP_067755459.1 | -
2-Acyl-sn-glycero-3-phosphatidate (n-C18:0) transporter via facilitated diffusion (periplasm) | 2-octadecanoyl-sn-glycerol 3-phosphate [periplasm] → 2-octadecanoyl-sn-glycerol 3-phosphate [cytosol] | several | - | WP_067755459.1 | -
2-Acyl-sn-glycero-3-phosphatidate (n-C18:1) transporter via facilitated diffusion (periplasm) | 2-octadec-11-enoyl-sn-glycerol 3-phosphate [periplasm] → 2-octadec-11-enoyl-sn-glycerol 3-phosphate [cytosol] | several | - | WP_067755459.1 | -
2-Acyl-sn-glycero-3-phosphoethanolamine (n-C12:0) transporter via facilitated diffusion (periplasm) | 2-Acyl-sn-glycero-3-phosphoethanolamine (n-C12:0) [periplasm] → 2-Acyl-sn-glycero-3-phosphoethanolamine (n-C12:0) [cytosol] | several | - | WP_067755459.1 | -
2-Acyl-sn-glycero-3-phosphoethanolamine (n-C14:0) transporter via facilitated diffusion (periplasm) | 2-Acyl-sn-glycero-3-phosphoethanolamine (n-C14:0) [periplasm] → 2-Acyl-sn-glycero-3-phosphoethanolamine (n-C14:0) [cytosol] | several | - | WP_067755459.1 | -
2-Acyl-sn-glycero-3-phosphoethanolamine (n-C14:1) transporter via facilitated diffusion (periplasm) | 2-Acyl-sn-glycero-3-phosphoethanolamine (n-C14:1) [periplasm] → 2-Acyl-sn-glycero-3-phosphoethanolamine (n-C14:1) [cytosol] | several | - | WP_067755459.1 | -
2-Acyl-sn-glycero-3-phosphoethanolamine (n-C16:0) transporter via facilitated diffusion (periplasm) | 2-Acyl-sn-glycero-3-phosphoethanolamine (n-C16:0) [periplasm] → 2-Acyl-sn-glycero-3-phosphoethanolamine (n-C16:0) [cytosol] | several | - | WP_067755459.1 | -
2-Acyl-sn-glycero-3-phosphoethanolamine (n-C16:1) transporter via facilitated diffusion (periplasm) | 2-Acyl-sn-glycero-3-phosphoethanolamine (n-C16:1) [periplasm] → 2-Acyl-sn-glycero-3-phosphoethanolamine (n-C16:1) [cytosol] | several | - | WP_067755459.1 | -
2-Acyl-sn-glycero-3-phosphoethanolamine (n-C18:0) transporter via facilitated diffusion (periplasm) | 2-Acyl-sn-glycero-3-phosphoethanolamine (n-C18:0) [periplasm] → 2-Acyl-sn-glycero-3-phosphoethanolamine (n-C18:0) [cytosol] | several | - | WP_067755459.1 | -
2-Acyl-sn-glycero-3-phosphoethanolamine (n-C18:1) transporter via facilitated diffusion (periplasm) | 2-Acyl-sn-glycero-3-phosphoethanolamine (n-C18:1) [periplasm] → 2-Acyl-sn-glycero-3-phosphoethanolamine (n-C18:1) [cytosol] | several | - | WP_067755459.1 | -
2-Acyl-sn-glycero-3-phosphoglycerol (n-C12:0) transporter via facilitated diffusion (periplasm) | 2-Acyl-sn-glycero-3-phosphoglycerol (n-C12:0) [periplasm] → 2-Acyl-sn-glycero-3-phosphoglycerol (n-C12:0) [cytosol] | several | - | WP_067755459.1 | -
2-Acyl-sn-glycero-3-phosphoglycerol (n-C14:0) transporter via facilitated diffusion (periplasm) | 2-Acyl-sn-glycero-3-phosphoglycerol (n-C14:0) [periplasm] → 2-Acyl-sn-glycero-3-phosphoglycerol (n-C14:0) [cytosol] | several | - | WP_067755459.1 | -
2-Acyl-sn-glycero-3-phosphoglycerol (n-C14:1) transporter via facilitated diffusion (periplasm) | 2-Acyl-sn-glycero-3-phosphoglycerol (n-C14:1) [periplasm] → 2-Acyl-sn-glycero-3-phosphoglycerol (n-C14:1) [cytosol] | several | - | WP_067755459.1 | -
2-Acyl-sn-glycero-3-phosphoglycerol (n-C16:0) transporter via facilitated diffusion (periplasm) | 2-Acyl-sn-glycero-3-phosphoglycerol (n-C16:0) [periplasm] → 2-Acyl-sn-glycero-3-phosphoglycerol (n-C16:0) [cytosol] | several | - | WP_067755459.1 | -
2-Acyl-sn-glycero-3-phosphoglycerol (n-C16:1) transporter via facilitated diffusion (periplasm) | 2-Acyl-sn-glycero-3-phosphoglycerol (n-C16:1) [periplasm] → 2-Acyl-sn-glycero-3-phosphoglycerol (n-C16:1) [cytosol] | several | - | WP_067755459.1 | -
2-Acyl-sn-glycero-3-phosphoglycerol (n-C18:0) transporter via facilitated diffusion (periplasm) | 2-Acyl-sn-glycero-3-phosphoglycerol (n-C18:0) [periplasm] → 2-Acyl-sn-glycero-3-phosphoglycerol (n-C18:0) [cytosol] | several | - | WP_067755459.1 | -
2-Acyl-sn-glycero-3-phosphoglycerol (n-C18:1) transporter via facilitated diffusion (periplasm) | 2-Acyl-sn-glycero-3-phosphoglycerol (n-C18:1) [periplasm] → 2-Acyl-sn-glycero-3-phosphoglycerol (n-C18:1) [cytosol] | several | - | WP_067755459.1 | -
2DHGLCNkt tpp | H+ [periplasm] + 2-Dehydro-D-gluconate [periplasm] → H+ [cytosol] + 2-Dehydro-D-gluconate [cytosol] | several | - | - | -
H+/Isovalerate symport (periplasm) | H+ [periplasm] + 3-Methylbutanoic acid [periplasm] → H+ [cytosol] + 3-Methylbutanoic acid [cytosol] | several | - | WP_067750413.1 or WP_067752857.1 | -
Na+/Isovalerate symport (periplasm) | Sodium [periplasm] + 3-Methylbutanoic acid [periplasm] → Sodium [cytosol] + 3-Methylbutanoic acid [cytosol] | several | - | WP_067750413.1 or WP_067752857.1 | -
3OXOADPt LPAREN pp RPAREN | H+ [periplasm] + 3-Oxoadipate [periplasm] ⇌ H+ [cytosol] + 3-Oxoadipate [cytosol] | several | - | WP_067759972.1 | -
4-hydroxybenzoaldehyde transport in via proton symport  (periplasm) | H+ [periplasm] + 4-Hydroxybenzaldehyde [periplasm] → H+ [cytosol] + 4-Hydroxybenzaldehyde [cytosol] | several | - | - | -
4 hydroxyphenylacetate transport in via proton symport periplasm | H+ [periplasm] + 4-Hydroxyphenylacetate [periplasm] → H+ [cytosol] + 4-Hydroxyphenylacetate [cytosol] | several | - | WP_067749978.1 or WP_067751183.1 or WP_067751518.1 | -
Acetate reversible transport via proton symport (periplasm) | Acetate [periplasm] + H+ [periplasm] ⇌ Acetate [cytosol] + H+ [cytosol] | several | - | WP_067750413.1 or WP_067752857.1 or WP_067755136.1 | -
Na+/Acetate symport (periplasm) | Acetate [periplasm] + Sodium [periplasm] ⇌ Acetate [cytosol] + Sodium [cytosol] | several | - | WP_067750413.1 or WP_067752494.1 or WP_067752857.1 | -
Adenine transport via proton symport (reversible) (periplasm) | Adenine [periplasm] + H+ [periplasm] ⇌ Adenine [cytosol] + H+ [cytosol] | several | - | WP_067751036.1 | -
Adenosine transport in via proton symport (periplasm) | Adenosine [periplasm] + H+ [periplasm] ⇌ Adenosine [cytosol] + H+ [cytosol] | several | - | - | -
L-alanine transport via ABC system (periplasm) | ATP [cytosol] + H2O [cytosol] + L-Alanine [periplasm] → ADP [cytosol] + L-Alanine [cytosol] + H+ [cytosol] + Phosphate [cytosol] | several | - | (WP_067750215.1 and WP_067750243.1 and WP_067750245.1 and WP_067750247.1 and WP_067750249.1) or (WP_067750215.1 and WP_067750243.1 and WP_067750247.1 and WP_067750249.1 and WP_098020880.1) | -
D-alanyl-D-alanine (DalaDala) transport via ABC system (periplasm) | ATP [cytosol] + H2O [cytosol] + D-Alanyl-D-alanine [periplasm] → ADP [cytosol] + D-Alanyl-D-alanine [cytosol] + H+ [cytosol] + Phosphate [cytosol] | several | - | (WP_067755112.1 and WP_067756762.1 and WP_067756765.1 and WP_082985410.1 and WP_098021008.1) or (WP_067755112.1 and WP_067756762.1 and WP_067757773.1 and WP_082985410.1 and WP_098021008.1) | -
L-alanine transport in via proton symport (periplasm) | L-Alanine [periplasm] + H+ [periplasm] → L-Alanine [cytosol] + H+ [cytosol] | several | - | WP_082985181.1 | -
L-arginine transport via ABC system (periplasm) | ATP [cytosol] + H2O [cytosol] + L-Arginine [periplasm] → ADP [cytosol] + L-Arginine [cytosol] + H+ [cytosol] + Phosphate [cytosol] | several | 3.6.3.21 | (WP_067752713.1 and WP_067757483.1) or (WP_067750700.1 and WP_067750703.1 and WP_067750705.1 and WP_067750708.1) | -
L-aspartate transport via ABC system (periplasm) | ATP [cytosol] + H2O [cytosol] + L-Aspartate [periplasm] → ADP [cytosol] + L-Aspartate [cytosol] + H+ [cytosol] + Phosphate [cytosol] | several | 3.6.3.21 | (WP_067750700.1 and WP_067750703.1 and WP_067750705.1 and WP_067750708.1) or (WP_067758277.1 and WP_067758282.1 and WP_067758436.1 and WP_082985473.1) or (WP_067758282.1 and WP_067758436.1 and WP_067758594.1 and WP_082985473.1) | -
Aspartate transport via proton symport (2 H) (periplasm) | L-Aspartate [periplasm] + 2 H+ [periplasm] → L-Aspartate [cytosol] + 2 H+ [cytosol] | several | - | WP_067755136.1 | -
Beta-alanine transport in via proton symport (periplasm) | Beta-Alanine [periplasm] + H+ [periplasm] → Beta-Alanine [cytosol] + H+ [cytosol] | several | - | WP_082985181.1 | -
Butanol transport via proton symport (periplasm) | H+ [periplasm] + Butanol [periplasm] ⇌ H+ [cytosol] + Butanol [cytosol] | several | - | - | -
Butanesulfonate transport via ABC system (periplasm) | ATP [cytosol] + H2O [cytosol] + Butanesulfonate [periplasm] → ADP [cytosol] + Butanesulfonate [cytosol] + H+ [cytosol] + Phosphate [cytosol] | several | - | (WP_067750116.1 and WP_067750117.1 and WP_067750489.1) or (WP_067750116.1 and WP_067754319.1 and WP_067755001.1) or (WP_067750116.1 and WP_067754319.1 and WP_082985238.1) or (WP_067754311.1 and WP_067754319.1 and WP_067754322.1) or (WP_067754319.1 and WP_067754322.1 and WP_082985238.1) or (WP_067754319.1 and WP_067755001.1 and WP_067757373.1) or (WP_067754319.1 and WP_067757373.1 and WP_082985238.1) or (WP_067758072.1 and WP_082985238.1 and WP_082985463.1) or (WP_067758072.1 and WP_082985264.1 and WP_082985463.1) | -
Butyrate transport via proton symport, reversible (periplasm) | Butyrate (n-C4:0) [periplasm] + H+ [periplasm] ⇌ Butyrate (n-C4:0) [cytosol] + H+ [cytosol] | several | - | WP_067750413.1 or WP_067752857.1 or WP_082985140.1 | -
Butyrate transport via sodium symport (periplasm) | Butyrate (n-C4:0) [periplasm] + Sodium [periplasm] → Butyrate (n-C4:0) [cytosol] + Sodium [cytosol] | several | - | WP_067750413.1 or WP_067752857.1 | -
Benzaldehyde transport in via proton symport (periplasm) | H+ [periplasm] + Benzaldehyde [periplasm] → H+ [cytosol] + Benzaldehyde [cytosol] | several | - | - | -
Benzoate transport in via proton symport (periplasm) | H+ [periplasm] + Benzoate [periplasm] → H+ [cytosol] + Benzoate [cytosol] | several | - | WP_067754260.1 or WP_067755136.1 | -
Calcium transport via ABC system (periplasm) | ATP [cytosol] + H2O [cytosol] + Calcium [periplasm] → ADP [cytosol] + Calcium [cytosol] + H+ [cytosol] + Phosphate [cytosol] | several | 3.6.3.8 | WP_067748627.1 | -
L-Cysteinylglycine (Cys-Gly) transport via ABC system (periplasm) | ATP [cytosol] + H2O [cytosol] + Cys-Gly [periplasm] → ADP [cytosol] + Cys-Gly [cytosol] + H+ [cytosol] + Phosphate [cytosol] | several | - | (WP_067755112.1 and WP_067756762.1 and WP_067756765.1 and WP_082985410.1 and WP_098021008.1) or (WP_067755112.1 and WP_067756762.1 and WP_067757773.1 and WP_082985410.1 and WP_098021008.1) | -
Choline transport via proton symport (periplasm) | Choline [periplasm] + H+ [periplasm] → Choline [cytosol] + H+ [cytosol] | several | - | WP_067750616.1 | -
CO2 transporter via diffusion (periplasm) | CO2 [periplasm] ⇌ CO2 [cytosol] | several | - | none (spontaneous) | -
L-carnitine transport via ABC system (periplasm) | ATP [cytosol] + H2O [cytosol] + L-Carnitine [periplasm] → ADP [cytosol] + L-Carnitine [cytosol] + H+ [cytosol] + Phosphate [cytosol] | several | - | - | -
L-carnitine outward transport (H+ antiport) | L-Carnitine [periplasm] + H+ [periplasm] ⇌ L-Carnitine [cytosol] + H+ [cytosol] | several | - | WP_067759972.1 | -
D-carnitine outward transport (H+ antiport) | D-Carnitine [periplasm] + H+ [periplasm] ⇌ D-Carnitine [cytosol] + H+ [cytosol] | several | - | WP_067759972.1 | -
Chromate transport via ABC system (periplasm) | ATP [cytosol] + H2O [cytosol] + Chromate [periplasm] → ADP [cytosol] + H+ [cytosol] + Phosphate [cytosol] + Chromate [cytosol] | several | - | WP_067759600.1 and WP_067759603.1 and WP_067759605.1 and WP_082985520.1 | -
D-alanine transport in via proton symport (periplasm) | D-Alanine [periplasm] + H+ [periplasm] → D-Alanine [cytosol] + H+ [cytosol] | several | - | WP_082985181.1 | -
2-dehydro-3-deoxy-D-gluconate transport via proton symport, reversible (periplasm) | 2-Dehydro-3-deoxy-D-gluconate [periplasm] + H+ [periplasm] ⇌ 2-Dehydro-3-deoxy-D-gluconate [cytosol] + H+ [cytosol] | several | - | WP_082985466.1 | -
D-lactate transport via proton symport (periplasm) | H+ [periplasm] + D-Lactate [periplasm] ⇌ H+ [cytosol] + D-Lactate [cytosol] | several | - | WP_067754793.1 | -
D-serine transport in via proton symport (periplasm) | H+ [periplasm] + D-Serine [periplasm] → H+ [cytosol] + D-Serine [cytosol] | several | - | WP_082985181.1 | -
Ethanesulfonate transport via ABC system (periplasm) | ATP [cytosol] + H2O [cytosol] + Ethanesulfonate [periplasm] → ADP [cytosol] + Ethanesulfonate [cytosol] + H+ [cytosol] + Phosphate [cytosol] | several | - | (WP_067750116.1 and WP_067750117.1 and WP_067750489.1) or (WP_067754311.1 and WP_067754319.1 and WP_067754322.1) or (WP_067758072.1 and WP_067758076.1 and WP_082985463.1) or (WP_067758072.1 and WP_082985238.1 and WP_082985463.1) or (WP_067758072.1 and WP_082985264.1 and WP_082985463.1) | -
Ethanol reversible transport via diffusion (periplasm) | Ethanol [periplasm] ⇌ Ethanol [cytosol] | several | - | none (spontaneous) | -
Fatty-acid--CoA ligase (isobutanoate transport via vectoral Co-A coupling) | ATP [cytosol] + CoA [cytosol] + H+ [periplasm] + Isobutyrate [periplasm] → AMP [cytosol] + H+ [cytosol] + Diphosphate [cytosol] + Isobutyryl-CoA [cytosol] | several | - | - | -
Iron (II) transport via ABC system (GTP) (periplasm) | GTP [cytosol] + H2O [cytosol] + Fe2+ [periplasm] → Fe2+ [cytosol] + GDP [cytosol] + H+ [cytosol] + Phosphate [cytosol] | several | - | WP_067755772.1 | -
Iron (III) transport via ABC system (GTP) (periplasm) | GTP [cytosol] + H2O [cytosol] + Fe3+ [periplasm] → Fe3+ [cytosol] + GDP [cytosol] + H+ [cytosol] + Phosphate [cytosol] | several | - | WP_067755772.1 | -
Enterochelin transport2 via ABC system periplasm | ATP [cytosol] + Enterochelin [cytosol] + H2O [cytosol] → ADP [cytosol] + H+ [cytosol] + Phosphate [cytosol] + Enterochelin [periplasm] | several | - | WP_067758703.1 | -
Enterochelin transport (secretion) | Enterochelin [cytosol] + H+ [periplasm] → H+ [cytosol] + Enterochelin [periplasm] | several | - | WP_074046766.1 or WP_082985183.1 | -
Formamide transport | Formamide [cytosol] ⇌ Formamide [periplasm] | several | - | - | -
Fumarate transport via proton symport (2 H) (periplasm) | Fumarate [periplasm] + 2 H+ [periplasm] → Fumarate [cytosol] + 2 H+ [cytosol] | several | - | WP_067755136.1 | -
Sn-glycerol-3-phosphocholine transport via ABC system (periplasm) | ATP [cytosol] + H2O [cytosol] + Sn-Glycero-3-phosphocholine [periplasm] → ADP [cytosol] + Sn-Glycero-3-phosphocholine [cytosol] + H+ [cytosol] + Phosphate [cytosol] | several | - | WP_067750217.1 and WP_067750219.1 and WP_067750222.1 and WP_067750224.1 | -
Sn-glycerol-3-phosphoethanolamine transport via ABC system (periplasm) | ATP [cytosol] + H2O [cytosol] + Sn-Glycero-3-phosphoethanolamine [periplasm] → ADP [cytosol] + Sn-Glycero-3-phosphoethanolamine [cytosol] + H+ [cytosol] + Phosphate [cytosol] | several | - | WP_067750217.1 and WP_067750219.1 and WP_067750222.1 and WP_067750224.1 | -
Sn-glycerol-3-phosphoglycerol transport via ABC system (periplasm) | ATP [cytosol] + H2O [cytosol] + Glycerophosphoglycerol [periplasm] → ADP [cytosol] + Glycerophosphoglycerol [cytosol] + H+ [cytosol] + Phosphate [cytosol] | several | - | WP_067750217.1 and WP_067750219.1 and WP_067750222.1 and WP_067750224.1 | -
Sn-glycerol-3-phosphoethanolamine transport via ABC system (periplasm) | ATP [cytosol] + H2O [cytosol] + Sn-Glycero-3-phospho-1-inositol [periplasm] → ADP [cytosol] + Sn-Glycero-3-phospho-1-inositol [cytosol] + H+ [cytosol] + Phosphate [cytosol] | several | - | WP_067750217.1 and WP_067750219.1 and WP_067750222.1 and WP_067750224.1 | -
Sn-glycerol-3-phosphoserine transport via ABC system (periplasm) | ATP [cytosol] + H2O [cytosol] + Glycerophosphoserine [periplasm] → ADP [cytosol] + Glycerophosphoserine [cytosol] + H+ [cytosol] + Phosphate [cytosol] | several | - | WP_067750217.1 and WP_067750219.1 and WP_067750222.1 and WP_067750224.1 | -
D-galactonate transport via proton symport (periplasm) | D-Galactonate [periplasm] + H+ [periplasm] → D-Galactonate [cytosol] + H+ [cytosol] | several | - | WP_067750426.1 | -
D-galacturonate transport via proton symport, reversible (periplasm) | D-Galacturonate [periplasm] + H+ [periplasm] ⇌ D-Galacturonate [cytosol] + H+ [cytosol] | several | - | WP_082985125.1 | -
D-glucuronate transport via proton symport, reversible (periplasm) | D-Glucuronate [periplasm] + H+ [periplasm] ⇌ D-Glucuronate [cytosol] + H+ [cytosol] | several | - | WP_082985125.1 | -
L-glutamine transport via ABC system (periplasm) | ATP [cytosol] + H2O [cytosol] + L-Glutamine [periplasm] → ADP [cytosol] + L-Glutamine [cytosol] + H+ [cytosol] + Phosphate [cytosol] | several | 3.6.3.21 | (WP_067752713.1 and WP_067757483.1) or (WP_067750169.1 and WP_067750171.1 and WP_067750319.1) | -
L-glutamate transport via ABC system (periplasm) | ATP [cytosol] + H2O [cytosol] + L-Glutamate [periplasm] → ADP [cytosol] + L-Glutamate [cytosol] + H+ [cytosol] + Phosphate [cytosol] | several | 3.6.3.21 | (WP_067750700.1 and WP_067750703.1 and WP_067750705.1 and WP_067750708.1) or (WP_067758277.1 and WP_067758282.1 and WP_067758436.1 and WP_082985473.1) or (WP_067758282.1 and WP_067758436.1 and WP_067758594.1 and WP_082985473.1) | -
Sn-Glycerol 2-phosphate transport via ABC system (periplasm) | ATP [cytosol] + H2O [cytosol] + Glycerol 2-phosphate [periplasm] → ADP [cytosol] + Glycerol 2-phosphate [cytosol] + H+ [cytosol] + Phosphate [cytosol] | several | - | WP_067750217.1 and WP_067750219.1 and WP_067750222.1 and WP_067750224.1 | -
Sn-Glycerol 3-phosphate transport via ABC system (periplasm) | ATP [cytosol] + H2O [cytosol] + Glycerol 3-phosphate [periplasm] → ADP [cytosol] + Glycerol 3-phosphate [cytosol] + H+ [cytosol] + Phosphate [cytosol] | several | 3.6.3.20 | WP_067750217.1 and WP_067750219.1 and WP_067750222.1 and WP_067750224.1 | -
Glycolate transport via proton symport, reversible (periplasm) | Glycolate [periplasm] + H+ [periplasm] ⇌ Glycolate [cytosol] + H+ [cytosol] | several | - | WP_067754793.1 | -
Glycolate transport via sodium symport (periplasm) | Glycolate [periplasm] + Sodium [periplasm] → Glycolate [cytosol] + Sodium [cytosol] | several | - | WP_067752494.1 | -
Glycerol transport via channel (periplasm) | Glycerol [cytosol] ⇌ Glycerol [periplasm] | several | - | none (spontaneous) | -
Glycine transport in via proton symport (periplasm) | Glycine [periplasm] + H+ [periplasm] → Glycine [cytosol] + H+ [cytosol] | several | - | WP_082985181.1 | -
H2O transport via diffusion (periplasm) | H2O [periplasm] ⇌ H2O [cytosol] | several | - | WP_067754713.1 (can also be spontaneous) | -
Hexanoate transport via proton symport, reversible (periplasm) | H+ [periplasm] + Hexanoate (n-C6:0) [periplasm] ⇌ H+ [cytosol] + Hexanoate (n-C6:0) [cytosol] | several | - | WP_082985140.1 | -
L-histidine transport via ABC system (periplasm) | ATP [cytosol] + H2O [cytosol] + L-Histidine [periplasm] → ADP [cytosol] + H+ [cytosol] + L-Histidine [cytosol] + Phosphate [cytosol] | several | 3.6.3.21 | (WP_067752713.1 and WP_067757483.1) or (WP_067750700.1 and WP_067750703.1 and WP_067750705.1 and WP_067750708.1) | -
L-histidine reversible transport via proton symport (periplasm) | H+ [periplasm] + L-Histidine [periplasm] ⇌ H+ [cytosol] + L-Histidine [cytosol] | several | - | WP_067758578.1 | -
L-homoserineserine efflux via proton symport | L-Homoserine [cytosol] + H+ [periplasm] → H+ [cytosol] + L-Homoserine [periplasm] | several | - | WP_067753539.1 or WP_067753673.1 | -
ICITt kt | H+ [periplasm] + Isocitrate [periplasm] ⇌ H+ [cytosol] + Isocitrate [cytosol] | several | - | WP_067756953.1 | -
L-isoleucine transport via ABC system (periplasm) | ATP [cytosol] + H2O [cytosol] + L-Isoleucine [periplasm] → ADP [cytosol] + H+ [cytosol] + L-Isoleucine [cytosol] + Phosphate [cytosol] | several | - | (WP_067750700.1 and WP_067750703.1 and WP_067750705.1 and WP_067750708.1) or (WP_067750215.1 and WP_067750243.1 and WP_067750245.1 and WP_067750247.1 and WP_067750249.1) or (WP_067750215.1 and WP_067750243.1 and WP_067750247.1 and WP_067750249.1 and WP_098020880.1) or (WP_067750243.1 and WP_067750245.1 and WP_067750247.1 and WP_067750249.1 and WP_067757200.1) or (WP_067752667.1 and WP_067752844.1 and WP_067755422.1 and WP_067757313.1 and WP_098020863.1) | -
Isethionate transport via ABC system (periplasm) | ATP [cytosol] + H2O [cytosol] + Isethionic acid [periplasm] → ADP [cytosol] + H+ [cytosol] + Isethionic acid [cytosol] + Phosphate [cytosol] | several | - | (WP_067750116.1 and WP_067750117.1 and WP_067750489.1) or (WP_067750116.1 and WP_067754319.1 and WP_067755001.1) or (WP_067750116.1 and WP_067754319.1 and WP_082985238.1) or (WP_067754311.1 and WP_067754319.1 and WP_067754322.1) or (WP_067754319.1 and WP_067754322.1 and WP_082985238.1) or (WP_067754319.1 and WP_067755001.1 and WP_067757373.1) or (WP_067754319.1 and WP_067757373.1 and WP_082985238.1) or (WP_067758072.1 and WP_067758076.1 and WP_082985463.1) or (WP_067758072.1 and WP_082985238.1 and WP_082985463.1) or (WP_067758072.1 and WP_082985264.1 and WP_082985463.1) | -
KDO(2)-lipid IV A transport via ABC system (periplasm) | ATP [cytosol] + H2O [cytosol] + KDO(2)-lipid IV(A) [cytosol] → ADP [cytosol] + H+ [cytosol] + Phosphate [cytosol] + KDO(2)-lipid IV(A) [periplasm] | several | - | WP_067751639.1 or WP_067756991.1 | -
L-cysteate transport via ABC system (periplasm) | ATP [cytosol] + H2O [cytosol] + L-Cysteate [periplasm] → ADP [cytosol] + H+ [cytosol] + Phosphate [cytosol] + L-Cysteate [cytosol] | several | - | WP_067750116.1 and WP_067750117.1 and WP_067750489.1 | -
L-leucine transport via ABC system (periplasm) | ATP [cytosol] + H2O [cytosol] + L-Leucine [periplasm] → ADP [cytosol] + H+ [cytosol] + L-Leucine [cytosol] + Phosphate [cytosol] | several | - | (WP_067750243.1 and WP_067750245.1 and WP_067750247.1 and WP_067750249.1) or (WP_067750700.1 and WP_067750703.1 and WP_067750705.1 and WP_067750708.1) or (WP_067750215.1 and WP_067750243.1 and WP_067750245.1 and WP_067750247.1 and WP_067750249.1) or (WP_067750215.1 and WP_067750243.1 and WP_067750247.1 and WP_067750249.1 and WP_098020880.1) or (WP_067750241.1 and WP_067750243.1 and WP_067750245.1 and WP_067750247.1 and WP_067750249.1) or (WP_067750241.1 and WP_067750243.1 and WP_067750247.1 and WP_067750249.1 and WP_098020880.1) or (WP_067750243.1 and WP_067750245.1 and WP_067750247.1 and WP_067750249.1 and WP_067757200.1) or (WP_067752667.1 and WP_067752844.1 and WP_067755422.1 and WP_067757313.1 and WP_098020863.1) | -

Subsystem: Transport, Inner Membrane